myo-inositol biosynthesis

Organism: Rosa chinensis
Source: RchinensisCyc enzyme list, placed on PMN pathways by enzyme name (computationally predicted pathway/genome database)

Identifier: PWY-2301
Pathway class: Cyclitol Biosynthesis
Evidence in the reference record: computational

Summary (from the reference record of this pathway):
Inositol is the generic name for 1,2,3,4,5,6-cyclohexanehexol. Epimerization of the six hydroxyl groups results in nine stereoisomers. myo-Inositol is the physiologically most common tereoisomer and is abundantly (but not universally) distributed throughout much of the biological system. myo-Inositol is an essential polyol in eukaryotes, where its phospholipid derivative phosphatidylinositol (PI) is an important constituent of phospholipid membranes. PI is also cleaved by phospholipase C to generate inositol phosphate (IP) and diacyglycerol, both of which are central cell signalling molecules. In prokaryotes inositol is not as widely spread as in eukaryotes. While it is commonly found in archaebacteria, where its derivatives serve an important role in osmotic protection at high temperatures [PMID 12220406], it is absent (or present in very low amounts) from most eubacteria, with the exception of the Actinomycetales group, which includes the streptomycetes, corynebacteria and mycobacteria. In these organisms a phosphorylated inositol is an intermediate in the synthesis of a major thiol called mycothiol [PMID 11544359]. Mycothiol is important in maintaining the redox balance in the cell, in protection from oxidative stress, and in cysteine storage. In addition, the corynebacteria and mycobacteria produce several cell wall lipoglycans from PI. In these compounds the lipid moieties which are attached to the PI act as anchors in the cell envelope. PI-containing molecules have been shown to be essential for growth of the fast-growing species Mycobacterium smegmatis, as mutants lacking PI synthase are not viable [PMID 10889206]. In most other eubacteria inositol compounds (small soluble molecules or lipids) are undetected or represent very minor components. Earlier work found that various strains of Escherichia coli, Salmonella enterica enterica serovar Typhimurium and Pseudomonas sp. did not contain any PI [PMID 4552305, 844323]. Later work discovered readily measurable amounts of PI and PI synthase in Pseudomonas syringae, Pantoea agglomerans, and Ice+ strains of Escherichia coli (these are strains that promote ice-nucleation) [PMID 1848220]. However, phosphatidylinositol in these Escherichia coli strains represents less than 0.01% of total phospholipid in the cells [PMID 1848220]. In all myo-inositol-producing organisms studied to date myo-inositol is produced via dephosphorylation of L-myo-inositol 1-phosphate, which is generated from glucose 6-phosphate in a rate-limiting step by L-myo-inositol 1-phosphate synthase (MIPS).

Reactions in order:
1. D-glucopyranose 6-phosphate => 1D-myo-inositol 3-monophosphate (EC 5.5.1.4; MYO-INOSITOL-1-PHOSPHATE-SYNTHASE-RXN)
   enzyme: inositol-3-phosphate synthase, encoded by RcHm_v2.0_Chr2g0115271
2. 1D-myo-inositol 3-monophosphate + H2O => myo-inositol + phosphate (EC 3.1.3.25; MYO-INOSITOL-1OR-4-MONOPHOSPHATASE-RXN)
   no enzyme is linked to this step in the database

Genes (1): RcHm_v2.0_Chr2g0115271
